Path2Models BMID000000141291: Glycosphingolipid biosynthesis - ganglio series
Organism: Canis familiaris
24 reactions and 14 genes.
The model assigns no subsystems; reactions are grouped by the KEGG pathway of their KEGG reaction, so a group may be only a fragment of its pathway. Arrows are two-way because the pipeline did not curate directions.

1. R05116 (MNXR36151_i), EC 2.4.99.4
   alpha-Neu5Ac-(2->3)-beta-Gal-(1->3)-beta-GalNAc-(1->4)-[alpha-Neu5Ac-(2->8)-alpha-Neu5Ac-(2->3)]-beta-Gal-(1->4)-beta-Glc-(1<->1')-Cer + CMP <=> CMP-N-acetyl-beta-neuraminate + beta-Gal-(1->3)-beta-GalNAc-(1->4)-[alpha-Neu5Ac-(2->8)-alpha-Neu5Ac-(2->3)]-beta-Gal-(1->4)-beta-Glc-(1<->1')-Cer  (intracellular)
   Genes: ST3GAL1 or ST3GAL2

2. R05110 (MNXR59786_i), EC 2.4.1.62
   H(+) + UDP + beta-Gal-(1->3)-beta-GalNAc-(1->4)-[alpha-Neu5Ac-(2->8)-alpha-Neu5Ac-(2->3)]-beta-Gal-(1->4)-beta-Glc-(1<->1')-Cer <=> beta-GalNAc-(1->4)-[alpha-Neu5Ac-(2->8)-alpha-Neu5Ac-(2->3)]-beta-Gal-(1->4)-beta-Glc-(1<->1')-Cer + UDP-alpha-D-galactose  (intracellular)
   Genes: B3GALT4

3. (N-Acetylneuraminyl)-galactosylglucosylceramide N-acetylgalactosaminyltransferase (MNXR59785_i), EC 2.4.1.92
   H(+) + UDP + beta-GalNAc-(1->4)-[alpha-Neu5Ac-(2->8)-alpha-Neu5Ac-(2->3)]-beta-Gal-(1->4)-beta-Glc-(1<->1')-Cer <=> alpha-N-acetylneuraminosyl-(2->8)-alpha-N-acetylneuraminosyl-(2->3)-beta-D-galactosyl-(1->4)-beta-D-glucosyl-(1<->1')-ceramide + UDP-N-acetyl-alpha-D-galactosamine  (intracellular)
   Genes: B4GALNT1

4. MNXR36245_i
   CMP-N-acetyl-beta-neuraminate + alpha-N-acetylneuraminosyl-(2->8)-alpha-N-acetylneuraminosyl-(2->3)-beta-D-galactosyl-(1->4)-beta-D-glucosyl-(1<->1')-ceramide <=> CMP + alpha-Neu5Ac-(2->8)-alpha-Neu5Ac-(2->8)-alpha-Neu5Ac-(2->3)-beta-Gal-(1->4)-beta-Glc-(1->1')-Cer  (intracellular)
   Genes: ST8SIA1 or ST8SIA5

5. MNXR59979_i, EC 2.4.1.92
   UDP + MNXM9290 <=> alpha-Neu5Ac-(2->8)-alpha-Neu5Ac-(2->8)-alpha-Neu5Ac-(2->3)-beta-Gal-(1->4)-beta-Glc-(1->1')-Cer + UDP-N-acetyl-alpha-D-galactosamine  (intracellular)
   Genes: B4GALNT1

6. UDP-N-Acetyl-D-galactosamine:(N-acetylneuraminyl)-D-galactosyl--D-glucosylceramide N-acetyl-D-galactrosaminyltransferase (MNXR59485_i), EC 2.4.1.92
   lactosyl-N-acylsphingosine + UDP-N-acetyl-alpha-D-galactosamine <=> H(+) + UDP + N-acetyl-beta-D-galactosyl-(1->4)-beta-D-galactosyl-(1->4)-beta-D-glucosylceramide  (intracellular)
   Genes: B4GALNT1

7. R05111 (MNXR59787_i), EC 2.4.1.62
   H(+) + UDP + beta-D-Gal-(1->3)-beta-D-GalNAc-(1->4)-beta-D-Gal-(1->4)-beta-D-Glc-(1<->1')-Cer <=> N-acetyl-beta-D-galactosyl-(1->4)-beta-D-galactosyl-(1->4)-beta-D-glucosylceramide + UDP-alpha-D-galactose  (intracellular)
   Genes: B3GALT4

8. MNXR59980_i, EC 2.4.1.62
   UDP + MNXM9302 <=> UDP-alpha-D-galactose + MNXM9290  (intracellular)
   Genes: B3GALT4

9. UDPgalactose:N-acetyl-D-galactosaminyl-(N-acetylneuraminyl)-D-galactosyl-D-glucosyl-N-acylsphingosine beta-1,3-D-galactosyltransferase (MNXR59683_i), EC 2.4.1.62
   H(+) + beta-D-galactosyl-(1->3)-beta-D-N-acetyl-galactosaminyl-(1->4)-[alpha-N-acetylneuraminyl-(2->3)]-beta-D-galactosyl-(1->4)-beta-D-glucosyl-(1<->1')-ceramide + UDP <=> UDP-alpha-D-galactose + beta-D-GalNAc-(1->4)-[alpha-Neu5Ac-(2->3)]-beta-D-Gal-(1->4)-beta-D-Glc-(1<->1')-Cer  (intracellular)
   Genes: B3GALT4 or GLB1

10. D-Galactosyl-N-acetyl-D-galactosaminyl-(N-acetylneuraminyl)-D- galactosyl-D-glucosylceramide galactohydrolase (MNXR59685_i), EC 3.2.1.23
   beta-D-galactosyl-(1->3)-beta-D-N-acetyl-galactosaminyl-(1->4)-[alpha-N-acetylneuraminyl-(2->3)]-beta-D-galactosyl-(1->4)-beta-D-glucosyl-(1<->1')-ceramide + H2O <=> D-galactopyranose + beta-D-GalNAc-(1->4)-[alpha-Neu5Ac-(2->3)]-beta-D-Gal-(1->4)-beta-D-Glc-(1<->1')-Cer  (intracellular)
   Genes: GLB1 or B3GALT4

11. N-Acetyl-D-galactosaminyl-(N-acetylneuraminyl)-D-galactosyl-D- glucosylceramide N-acetylhexosaminohydrolase (MNXR59672_i), EC 3.2.1.52
   H2O + beta-D-GalNAc-(1->4)-[alpha-Neu5Ac-(2->3)]-beta-D-Gal-(1->4)-beta-D-Glc-(1<->1')-Cer <=> N-acetyl-D-galactosamine + alpha-N-acetylneuraminyl-(2->3)-alpha-D-galactosyl-(1->4)-beta-D-glucosyl-(1<->1)-ceramide  (intracellular)
   Genes: HEXB or HEXA or B4GALNT1

12. CMP-N-acetylneuraminate:alpha-N-acetylneuraminyl-2,3-beta-D-galactoside alpha-2,8-N-acetylneuraminyltransferase (MNXR48698_i), EC 2.4.99.8
   CMP-N-acetyl-beta-neuraminate + alpha-N-acetylneuraminyl-(2->3)-alpha-D-galactosyl-(1->4)-beta-D-glucosyl-(1<->1)-ceramide <=> CMP + alpha-N-acetylneuraminosyl-(2->8)-alpha-N-acetylneuraminosyl-(2->3)-beta-D-galactosyl-(1->4)-beta-D-glucosyl-(1<->1')-ceramide  (intracellular)
   Genes: ST8SIA1

13. CMP-N-acetylneuraminate:lactosylceramide alpha-2,3-N-acetylneuraminyltransferase (MNXR48586_i), EC 2.4.99.9
   CMP-N-acetyl-beta-neuraminate + lactosyl-N-acylsphingosine <=> CMP + alpha-N-acetylneuraminyl-(2->3)-alpha-D-galactosyl-(1->4)-beta-D-glucosyl-(1<->1)-ceramide  (intracellular)
   Genes: ST3GAL5

14. (N-Acetylneuraminyl)-galactosylglucosylceramide N-acetylgalactosaminyltransferase (MNXR56880_i), EC 2.4.1.165, 2.4.1.92
   H(+) + UDP + beta-D-GalNAc-(1->4)-[alpha-Neu5Ac-(2->3)]-beta-D-Gal-(1->4)-beta-D-Glc-(1<->1')-Cer <=> UDP-N-acetyl-alpha-D-galactosamine + alpha-N-acetylneuraminyl-(2->3)-alpha-D-galactosyl-(1->4)-beta-D-glucosyl-(1<->1)-ceramide  (intracellular)
   Genes: B4GALNT1 or HEXB or HEXA

15. R05114 (MNXR15913_i), EC 2.4.99.-
   CMP-N-acetyl-beta-neuraminate + alpha-Neu5Ac-(2->3)-beta-Gal-(1->3)-beta-GalNAc-(1->4)-[alpha-Neu5Ac-(2->8)-alpha-Neu5Ac-(2->3)]-beta-Gal-(1->4)-beta-Glc-(1<->1')-Cer <=> CMP + alpha-Neu5Ac-(2->8)-alpha-Neu5Ac-(2->3)-beta-Gal-(1->3)-beta-GalNAc-(1->4)-[alpha-Neu5Ac-(2->8)-alpha-Neu5Ac-(2->3)]-beta-Gal-(1->4)-beta-Glc-(1<->1')-Cer  (intracellular)
   Genes: ST8SIA5

16. MNXR16388_i
   CMP-N-acetyl-beta-neuraminate + alpha-Neu5Ac-(2->3)-beta-Gal-(1->3)-beta-GalNAc-(1->4)-[alpha-Neu5Ac-(2->8)-alpha-Neu5Ac-(2->3)]-beta-Gal-(1->4)-beta-Glc-(1<->1')-Cer <=> MNXM13317 + CMP  (intracellular)
   Genes: ST6GALNAC6 or ST6GALNAC3 or ST6GALNAC4 or ST6GALNAC5

17. MNXR48769_i
   CMP-N-acetyl-beta-neuraminate + alpha-N-acetylneuraminosyl-(2->3)-beta-D-galactosyl-(1->3)-N-acetyl-beta-D-galactosaminyl-(1->4)-[alpha-N-acetylneuraminosyl-(2->3)]-beta-D-galactosyl-(1->4)-beta-D-glucosylceramide <=> MNXM13400 + CMP  (intracellular)
   Genes: ST6GALNAC6 or ST6GALNAC3 or ST6GALNAC4 or ST6GALNAC5

18. MNXR16394_i
   CMP-N-acetyl-beta-neuraminate + MNXM7894 <=> MNXM13355 + CMP  (intracellular)
   Genes: ST8SIA5

19. MNXR16395_i
   CMP-N-acetyl-beta-neuraminate + MNXM7894 <=> MNXM13385 + CMP  (intracellular)
   Genes: ST6GALNAC3 or ST6GALNAC4 or ST6GALNAC6 or ST6GALNAC5

20. CMP-N-acetylneuraminate:alpha-N-acetylneuraminyl-2,3-beta-D-galactoside alpha-2,8-N-acetylneuraminyltransferase (MNXR48717_i), EC 2.4.99.-
   CMP-N-acetyl-beta-neuraminate + alpha-N-acetylneuraminosyl-(2->3)-beta-D-galactosyl-(1->3)-N-acetyl-beta-D-galactosaminyl-(1->4)-[alpha-N-acetylneuraminosyl-(2->3)]-beta-D-galactosyl-(1->4)-beta-D-glucosylceramide <=> CMP + alpha-Neu5Ac-(2->8)-alpha-Neu5Ac-(2->3)-beta-Gal-(1->3)-beta-GalNAc-(1->4)-[alpha-Neu5Ac-(2->3)]-beta-Gal-(1->4)-beta-Glc-(1<->1')-Cer  (intracellular)
   Genes: ST8SIA5

21. CMP-N-acetylneuraminate:D-galactosyl-N-acetyl-D-galactosaminyl-(N-acetylneuraminyl)-D-galactosyl-D-glucosylceramide N-acetylneuraminyltransferase (MNXR48714_i), EC 2.4.99.2, 2.4.99.4
   beta-D-galactosyl-(1->3)-beta-D-N-acetyl-galactosaminyl-(1->4)-[alpha-N-acetylneuraminyl-(2->3)]-beta-D-galactosyl-(1->4)-beta-D-glucosyl-(1<->1')-ceramide + CMP-N-acetyl-beta-neuraminate <=> CMP + alpha-N-acetylneuraminosyl-(2->3)-beta-D-galactosyl-(1->3)-N-acetyl-beta-D-galactosaminyl-(1->4)-[alpha-N-acetylneuraminosyl-(2->3)]-beta-D-galactosyl-(1->4)-beta-D-glucosylceramide  (intracellular)
   Genes: ST3GAL1 or ST3GAL2

22. MNXR16393_i, EC 2.4.99.4
   CMP-N-acetyl-beta-neuraminate + beta-D-Gal-(1->3)-beta-D-GalNAc-(1->4)-beta-D-Gal-(1->4)-beta-D-Glc-(1<->1')-Cer <=> CMP + MNXM7894  (intracellular)
   Genes: ST3GAL1 or ST3GAL2

23. MNXR16392_i
   CMP-N-acetyl-beta-neuraminate + MNXM9260 <=> MNXM13320 + CMP  (intracellular)
   Genes: ST8SIA5

24. MNXR16391_i
   CMP-N-acetyl-beta-neuraminate + MNXM9302 <=> CMP + MNXM9260  (intracellular)
   Genes: ST3GAL1 or ST3GAL2

Genes: ST3GAL1, ST3GAL2, GLB1, B3GALT4, HEXB, HEXA, B4GALNT1, ST8SIA1, ST8SIA5, ST6GALNAC6, ST6GALNAC3, ST6GALNAC4, ST6GALNAC5, ST3GAL5